Fatty Acid Metabolism in Pasteurella skyensis DSM 24204
Subsystem of EMBL GEMs Pasteurella skyensis DSM 24204, a genome-scale metabolic model of Pasteurella skyensis DSM 24204. It holds 5 reactions.
The model file names no subsystems; reactions are grouped by the subsystem or pathway that their identifiers have in BiGG, VMH, KEGG or MetaCyc, so a group may be only a fragment of its pathway.

1. Palmitoyl CoA desaturase  n C160CoA   n C161CoA, EC 1.14.19.1
   H+ + NADPH + O2 + Palmitoyl-CoA (n-C16:0CoA) → 2 H2O + Hexadecenoyl-CoA (n-C16:1CoA) + NADP+  (cytosol)

2. FAO10
   ATP + 9 CoA + 7 FAD + 8 H2O + 8 NAD+ + Octadecenoate (n-C18:1) → 9 Acetyl-CoA + AMP + 7 FADH2 + 8 H+ + 8 NADH + Diphosphate  (cytosol)

3. PLIPA1E160, EC 3.1.1.32
   H2O + Phosphatidylethanolamine (dihexadecanoyl, n-C16:0) → 2-Acyl-sn-glycero-3-phosphoethanolamine (n-C16:0) + H+ + Hexadecanoate (n-C16:0)  (cytosol)

4. PLIPA1E180, EC 3.1.1.32
   H2O + Phosphatidylethanolamine (dioctadecanoyl, n-C18:0) → 2-Acyl-sn-glycero-3-phosphoethanolamine (n-C18:0) + H+ + Octadecanoate (n-C18:0)  (cytosol)

5. Fatty acid oxidation (octadecanoate)
   ATP + 9 CoA + 8 FAD + 8 H2O + 8 NAD+ + Octadecanoate (n-C18:0) → 9 Acetyl-CoA + AMP + 8 FADH2 + 8 H+ + 8 NADH + Diphosphate  (cytosol)